Organism: Lotus japonicus
Source: MapMan bin assignment (MapMan store resource 543)

Genes assigned to this bin (1):
- lotjagi1g1v0248600

MapMan bin: Coenzyme metabolism > coenzyme A biosynthesis > phosphopantothenoylcysteine synthetase
Identifier: 7.4.3
Parent bin: Coenzyme metabolism > coenzyme A biosynthesis
